A KEGG organism pathway
Organism: Bradyrhizobium oligotrophicum (Prokaryotes > Bacteria > Alphaproteobacteria > Bradyrhizobium)
The steps and any description are KEGG's general ones. This genome's genes are matched to them by orthology.

## Reaction sequence 1
Step 1: D-Galactonate => 2-Dehydro-3-deoxy-D-galactonate. D-Galactonate <=> 2-Dehydro-3-deoxy-D-galactonate + H2O (R03033, EC 4.2.1.6). Catalysed by galactonate dehydratase: S58_57340.
Step 2: 2-Dehydro-3-deoxy-D-galactonate => 2-Dehydro-3-deoxy-6-phospho-D-galactonate. ATP + 2-Dehydro-3-deoxy-D-galactonate <=> ADP + 2-Dehydro-3-deoxy-6-phospho-D-galactonate (R03387, EC 2.7.1.58). Catalysed by 2-dehydro-3-deoxygalactonokinase: S58_57900.
Step 3: 2-Dehydro-3-deoxy-6-phospho-D-galactonate => D-Glyceraldehyde 3-phosphate. 2-Dehydro-3-deoxy-6-phospho-D-galactonate <=> Pyruvate + D-Glyceraldehyde 3-phosphate (R01064, EC 4.1.2.21). Catalysed by 2-dehydro-3-deoxyphosphogalactonate aldolase: S58_57890.
Step 4: D-Glyceraldehyde 3-phosphate => 3-Phospho-D-glyceroyl phosphate. D-Glyceraldehyde 3-phosphate + Orthophosphate + NAD+ <=> 3-Phospho-D-glyceroyl phosphate + NADH + H+ (R01061, EC 1.2.1.12). Catalysed by glyceraldehyde 3-phosphate dehydrogenase (phosphorylating): S58_12310.
Step 5: 3-Phospho-D-glyceroyl phosphate => 3-Phospho-D-glycerate. ATP + 3-Phospho-D-glycerate <=> ADP + 3-Phospho-D-glyceroyl phosphate (R01512, EC 2.7.2.3). Catalysed by phosphoglycerate kinase: S58_12290.

## Reaction sequence 2 (genes listed for only part of it)
Step 1: D-Galactose <=> alpha-D-Galactose (R10619, EC 5.1.3.3). Catalysed by aldose 1-epimerase: S58_21130, S58_57210.
Step 2: alpha-D-Galactose => alpha-D-Galactose 1-phosphate. Reaction R01092. No gene is listed for this step.
Step 3: alpha-D-Galactose 1-phosphate + UDP-glucose <=> UDP-alpha-D-galactose + D-Glucose 1-phosphate. Reaction R00955. No gene is listed for this step.
Step 4: UDP-alpha-D-galactose <=> UDP-glucose. UDP-glucose <=> UDP-alpha-D-galactose (R00291, EC 5.1.3.2). Catalysed by UDP-glucose 4-epimerase: S58_08570, S58_24830, S58_57490.

## Further reactions
- Galactitol => D-Tagatose. Galactitol + NAD+ <=> D-Tagatose + NADH + H+ (R02928, EC 1.1.1.16). Catalysed by galactitol 2-dehydrogenase / sorbitol dehydrogenase: S58_09880.
- D-Tagatose 6-phosphate <=> D-Tagatose 1,6-bisphosphate. D-Tagatose 6-phosphate + ATP <=> D-Tagatose 1,6-bisphosphate + ADP (R03236, EC 2.7.1.11). Catalysed by 6-phosphofructokinase 2: S58_59620.
- D-Tagatose 6-phosphate <=> D-Tagatose 1,6-bisphosphate. CTP + D-Tagatose 6-phosphate <=> CDP + D-Tagatose 1,6-bisphosphate (R03237, EC 2.7.1.11). Catalysed by 6-phosphofructokinase 2: S58_59620.
- D-Tagatose 6-phosphate <=> D-Tagatose 1,6-bisphosphate. UTP + D-Tagatose 6-phosphate <=> UDP + D-Tagatose 1,6-bisphosphate (R03238, EC 2.7.1.11). Catalysed by 6-phosphofructokinase 2: S58_59620.
- D-Tagatose 6-phosphate <=> D-Tagatose 1,6-bisphosphate. ITP + D-Tagatose 6-phosphate <=> IDP + D-Tagatose 1,6-bisphosphate (R03239, EC 2.7.1.11). Catalysed by 6-phosphofructokinase 2: S58_59620.
- D-Galactose => D-Galactono-1,4-lactone. D-Galactose + NAD+ <=> D-Galactono-1,4-lactone + NADH + H+ (R01094, EC 1.1.1.48). Catalysed by D-galactose 1-dehydrogenase: S58_57220.
- D-Galactose => D-Galactono-1,4-lactone. D-Galactose + NADP+ <=> D-Galactono-1,4-lactone + NADPH + H+ (R01097, EC 1.1.1.48). Catalysed by D-galactose 1-dehydrogenase: S58_57220.
- alpha-D-Glucose <=> alpha-D-Glucose 6-phosphate. ATP + alpha-D-Glucose <=> ADP + alpha-D-Glucose 6-phosphate (R01786, EC 2.7.1.2). Catalysed by glucokinase: S58_59610.
- Sucrose => D-Glucose + D-Fructose. Sucrose + H2O <=> D-Fructose + D-Glucose (R00801, EC 3.2.1.20). Catalysed by alpha-glucosidase: S58_71420.
- D-Glucose 1-phosphate <=> UDP-glucose. UTP + D-Glucose 1-phosphate <=> Diphosphate + UDP-glucose (R00289, EC 2.7.7.9). Catalysed by UTP--glucose-1-phosphate uridylyltransferase: S58_11960.
- D-Glucose 1-phosphate <=> alpha-D-Glucose 6-phosphate (R00959, EC 5.4.2.2). Catalysed by phosphoglucomutase: S58_56220; phosphomannomutase / phosphoglucomutase: S58_68600.

The pathway described above: Galactose metabolism - Bradyrhizobium oligotrophicum
KEGG pathway aol00052
Class: Metabolism > Carbohydrate metabolism

## Modules complete in this genome
- Galactonate degradation, De Ley-Doudoroff pathway, galactonate => glycerate-3P (M00552)
